# Lipid metabolism > glycerolipid biosynthesis > phosphatidylethanolamine > mitochondrial phosphatidylserine decarboxylation pathway > phosphatidylserine-transfer-dependent route

Organism: Quercus lobata
Source: MapMan bin assignment (PLAZA 5.0)

Lipid metabolism > glycerolipid biosynthesis > phosphatidylethanolamine > mitochondrial phosphatidylserine decarboxylation pathway > phosphatidylserine-transfer-dependent route > UPS2-Mdm35 phospholipid transfer complex (3):
- LOC115968404 (PRELI domain containing protein 3B-like)
- LOC115968987 (protein phosphatase)
- LOC115975806 (protein slowmo homolog)

Identifier: 5.2.4.3.1
Parent bin: Lipid metabolism > glycerolipid biosynthesis > phosphatidylethanolamine > mitochondrial phosphatidylserine decarboxylation pathway
Child terms with annotated genes: Lipid metabolism > glycerolipid biosynthesis > phosphatidylethanolamine > mitochondrial phosphatidylserine decarboxylation pathway > phosphatidylserine-transfer-dependent route > UPS2-Mdm35 phospholipid transfer complex (3)
